Apoptosis - Pyrgilauda ruficollis (rufous-necked snowfinch)
KEGG pathway pruf04210
Organism: Pyrgilauda ruficollis (rufous-necked snowfinch) (Eukaryotes > Animals > Birds > Passeriformes)
Genes are placed on KEGG's reference pathway by orthology. The organism may not use every step.
Class: Cellular Processes > Cell growth and death

Apoptosis is a genetically programmed process for the elimination of damaged or redundant cells by activation of caspases (aspartate-specific cysteine proteases). The onset of apoptosis is controlled by numerous interrelating processes. The 'extrinsic' pathway involves stimulation of members of the tumor necrosis factor (TNF) receptor subfamily, such as TNFRI, CD95/Fas or TRAILR (death receptors), located at the cell surface, by their specific ligands, such as TNF-alpha, FasL or TRAIL, respectively. The 'intrinsic' pathway is activated mainly by non-receptor stimuli, such as DNA damage, ER stress, metabolic stress, UV radiation or growth-factor deprivation. The central event in the 'intrinsic' pathway is the mitochondrial outer membrane permeabilization (MOMP), which leads to the release of cytochrome c. These two pathways converge at the level of effector caspases, such as caspase-3 and caspase-7. The third major pathway is initiated by the constituents of cytotoxic granules (e.g. Perforin and Granzyme B) that are released by CTLs (cytotoxic T-cells) and NK (natural killer) cells. Granzyme B, similarly to the caspases, cleaves its substrates after aspartic acid residues, suggesting that this protease has the ability to activate members of the caspase family directly. It is the balance between the pro-apoptotic and anti-apoptotic signals that eventually determines whether cells will undergo apoptosis, survive or proliferate. TNF family of ligands activates anti-apoptotic or cell-survival signals as well as apoptotic signals. NGF and Interleukin-3 promotes the survival, proliferation and differentiation of neurons or hematopoietic cells, respectively. Withdrawal of these growth factors leads to cell death, as described above.

Interactions and regulation (reference wiring, genes placed by orthology):
  TNFSF10 activates 121365967 [TNFRSF10A_B].
  121365967 [TNFRSF10A_B] activates FADD.
  FADD activates 121356474 [CASP8]/121356691 [CASP8] and 121356473 [CASP10].
  121356473 [CASP10] activates BID.
  121356474 [CASP8]/121356691 [CASP8] activates CASP6, CASP3, CASP7 and BID.
  CASP6 inhibits LMNA group (LMNA, LMNB1, LMNB2, 121354379 [LMNB]) and ACTB/ACTG1/121365545 [ACTB_G1].
  CASP7 inhibits PARP1/PARP3 and ACTB/ACTG1/121365545 [ACTB_G1].
  CASP3 inhibits SPTAN1, PARP1/PARP3, DFFA and ACTB/ACTG1/121365545 [ACTB_G1].
  FASLG activates FAS.
  FAS activates FADD.
  CFLAR inhibits 121356474 [CASP8]/121356691 [CASP8] and 121356473 [CASP10].
  The complex of TRAF2 + ERN1/ERN2 activates MAP3K5.
  MAP3K5 activates MAPK8/MAPK9/MAPK10 by phosphorylation.
  MAPK8/MAPK9/MAPK10 inhibits BCL2L1 and BCL2 by phosphorylation.
  MAPK8/MAPK9/MAPK10 activates BID.
  MAPK8/MAPK9/MAPK10 activates JUN and FOS by phosphorylation.
  BCL2 inhibits 121364459 [BAX] and BAK1.
  BCL2L1 inhibits 121364459 [BAX] and BAK1.
  FOS induces expression of FAS, FASLG and BCL2L11.
  JUN induces expression of FAS, FASLG and BCL2L11.
  EIF2AK3 phosphorylates EIF2S1.
  EIF2S1 activates ATF4.
  ATF4 induces expression of DDIT3.
  DDIT3 indirectly inhibits BCL2L1 and BCL2.
  Calcium cation activates CAPN11/CAPN1/CAPN2.
  121348557 [TNF] activates TNFRSF1A.
  TNFRSF1A activates the complex of FADD + TRADD and the complex of TRAF2 + RIPK1 + TRADD.
  The complex of FADD + TRADD activates 121356474 [CASP8]/121356691 [CASP8] and 121356473 [CASP10].
  TRAF2 activates DAB2IP and MAP3K14.
  DAB2IP activates MAP3K5.
  MAP3K14 activates CHUK/IKBKB/IKBKG by phosphorylation.
  CHUK/IKBKB/IKBKG phosphorylates NFKBIA.
  NFKBIA dissociates from NFKB1.
  NFKB1 induces expression of PTPN13, CFLAR, XIAP group (XIAP, 121364160 [BIRC2_3], 121356434 [BIRC5], 121365308 [BIRC5]), GADD45A/GADD45B/GADD45G, TRAF1/TRAF2, BCL2L1 and BCL2A1.
  The complex of CASP2 + PIDD1 activates BID.
  CTSB group (CTSB, CTSC, CTSD, CTSH, CTSK, CTSL, CTSO, CTSZ, 121349902 [CTSL], 121353497 [CTSS]) inhibits BCL2L1, BCL2 and XIAP group.
  CTSB group activates BID.
  XIAP group inhibits CASP9, CASP3 and CASP7.
  CASP9 inhibits PARP1/PARP3.
  CASP9 activates CASP6, CASP3 and CASP7.
  121355886 [MCL1] inhibits BCL2L11.
  BCL2L11 inhibits BCL2L1 and BCL2.
  BCL2L11 activates 121364459 [BAX].
  DIABLO inhibits XIAP group.
  SEPTIN4 inhibits XIAP group.
  HTRA2 inhibits XIAP group.
  PMAIP1 inhibits BCL2 and BCL2L1.
  121352975 [CYC] activates CASP9.
  121352975 [CYC] binds APAF1.
  APAF1 activates CASP9.
  NGF activates NTRK1.
  NTRK1 indirectly activates PIK3CD group (PIK3CD, PIK3CA, PIK3CB, PIK3R1, PIK3R2, 121361937 [PIK3R1_2_3]) and HRAS/KRAS/NRAS.
  HRAS/KRAS/NRAS activates RAF1.
  RAF1 activates MAP2K1/MAP2K2 by phosphorylation.
  MAP2K1/MAP2K2 activates MAPK1 by phosphorylation.
  MAPK1 indirectly induces expression of BCL2.
  PIK3CD group activates Phosphatidylinositol-3,4,5-trisphosphate.
  Phosphatidylinositol-3,4,5-trisphosphate activates PDPK1.
  PDPK1 activates AKT1/AKT3 by phosphorylation.
  AKT1/AKT3 activates CHUK/IKBKB/IKBKG by phosphorylation.
  CSF2RB activates HRAS/KRAS/NRAS.
  CSF2RB indirectly activates PIK3CD group.

Genes:
  121348557: tumor necrosis factor-like [K03156]
  BCL2L1 (121348599): bcl-2-like protein 1 [K04570]
  EIF2AK3 (121348773): eukaryotic translation initiation factor 2-alpha kinase 3 [K08860; EC 2.7.11.1]
  TRADD (121348864): tumor necrosis factor receptor type 1-associated DEATH domain protein [K03171]
  RAF1 (121349059): RAF proto-oncogene serine/threonine-protein kinase isoform X1 [K04366; EC 2.7.11.1]
  FADD (121349102): FAS-associated death domain protein [K02373]
  EIF2S1 (121349488): eukaryotic translation initiation factor 2 subunit 1 [K03237]
  PIK3CD (121349627): phosphatidylinositol 4,5-bisphosphate 3-kinase catalytic subunit delta isoform isoform X1 [K00922; EC 2.7.1.153]
  DFFA (121349646): DNA fragmentation factor subunit alpha [K02310]
  NGF (121349758): beta-nerve growth factor [K02582]
  NRAS (121349762): GTPase NRas [K07828]
  121349902: LOW QUALITY PROTEIN: procathepsin L-like [K01365; EC 3.4.22.15]
  MAP2K2 (121349910): dual specificity mitogen-activated protein kinase kinase 2 [K04369; EC 2.7.12.2]
  MAPK8 (121350038): mitogen-activated protein kinase 8 isoform X1 [K04440; EC 2.7.11.24]
  FAS (121350122): tumor necrosis factor receptor superfamily member 6 [K04390]
  CASP7 (121350321): caspase-7 [K04397; EC 3.4.22.60]
  ITPR1 (121350549): inositol 1,4,5-trisphosphate receptor type 1 [K04958]
  MAP3K14 (121350568): mitogen-activated protein kinase kinase kinase 14 isoform X1 [K04466; EC 2.7.11.25]
  ACTB (121350746): actin, cytoplasmic 1 [K05692]
  PARP3 (121351048): protein mono-ADP-ribosyltransferase PARP3 isoform X1 [K10798; EC 2.4.2.-]
  CASP9 (121351369): caspase-9 [K04399; EC 3.4.22.62]
  TNFRSF1A (121351612): tumor necrosis factor receptor superfamily member 1A isoform X1 [K03158]
  LMNB1 (121351866): lamin-B1 [K07611]
  NTRK1 (121352173): high affinity nerve growth factor receptor [K03176; EC 2.7.10.1]
  LMNA (121352191): lamin [K12641]
  CTSH (121352244): pro-cathepsin H [K01366; EC 3.4.22.16]
  121352975: cytochrome c [K08738]
  121353470: tubulin alpha-1B chain-like [K07374]
  CTSK (121353488): cathepsin K [K01371; EC 3.4.22.38]
  121353497: cathepsin S-like [K01368; EC 3.4.22.27]
  121353700: tubulin alpha-3 chain-like isoform X1 [K07374]
  TNFSF10 (121353789): tumor necrosis factor ligand superfamily member 10 [K04721]
  PIK3CA (121353797): phosphatidylinositol 4,5-bisphosphate 3-kinase catalytic subunit alpha isoform [K00922; EC 2.7.1.153]
  ITPR3 (121353993): inositol 1,4,5-trisphosphate receptor type 3 [K04960]
  BAK1 (121354001): bcl-2 homologous antagonist/killer [K14021]
  ITPR2 (121354266): inositol 1,4,5-trisphosphate receptor type 2 [K04959]
  MAP2K1 (121354353): dual specificity mitogen-activated protein kinase kinase 1 [K04368; EC 2.7.12.2]
  121354379: lamin-L(III)-like isoform X1 [K07611]
  BCL2A1 (121354551): bcl-2-related protein A1 [K02162]
  LMNB2 (121354652): lamin-B2 [K07611]
  CASP2 (121354699): caspase-2 [K02186; EC 3.4.22.55]
  KRAS (121354764): GTPase KRas [K07827]
  MAP3K5 (121354869): mitogen-activated protein kinase kinase kinase 5 [K04426; EC 2.7.11.25]
  PIK3R1 (121355311): phosphatidylinositol 3-kinase regulatory subunit alpha isoform X1 [K02649]
  121355708: tubulin alpha-3 chain [K07374]
  121355886: myeloid leukemia cell differntiation protein MCL-1 [K02539]
  FOS (121355973): proto-oncogene c-Fos [K04379]
  NFKBIA (121356025): NF-kappa-B inhibitor alpha [K04734]
  GADD45A (121356115): growth arrest and DNA damage-inducible protein GADD45 alpha [K04402]
  DDIT3 (121356349): DNA damage-inducible transcript 3 protein [K04452]
  121356434: baculoviral IAP repeat-containing protein 5.1-like [K08731]
  CFLAR (121356472): CASP8 and FADD-like apoptosis regulator isoform X1 [K04724]
  121356473: caspase-10-like [K04400; EC 3.4.22.63]
  121356474: caspase-8-like isoform X1 [K04398; EC 3.4.22.61]
  121356691: caspase-8-like [K04398; EC 3.4.22.61]
  121356789: tubulin alpha-5 chain [K07374]
  BCL2L11 (121357010): bcl-2-like protein 11 [K16341]
  CAPN2 (121357014): calpain-2 catalytic subunit [K03853; EC 3.4.22.53]
  PARP1 (121357027): poly [ADP-ribose] polymerase 1 [K24070; EC 2.4.2.30]
  APAF1 (121357189): apoptotic protease-activating factor 1 isoform X1 [K02084]
  121357467: tubulin alpha-1A chain [K07374]
  SPTAN1 (121357507): spectrin alpha chain, non-erythrocytic 1 isoform X1 [K06114]
  TRAF2 (121357539): TNF receptor-associated factor 2 isoform X1 [K03173; EC 2.3.2.27]
  ENDOG (121357593): endonuclease G, mitochondrial [K01173]
  IKBKG (121357727): NF-kappa-B essential modulator [K07210]
  RIPK1 (121357820): receptor-interacting serine/threonine-protein kinase 1 isoform X1 [K02861; EC 2.7.11.1]
  BCL2 (121358052): apoptosis regulator Bcl-2 [K02161]
  CHUK (121358096): inhibitor of nuclear factor kappa-B kinase subunit alpha [K04467; EC 2.7.11.10]
  AKT1 (121358263): RAC-alpha serine/threonine-protein kinase isoform X1 [K04456; EC 2.7.11.1]
  DFFB (121358477): DNA fragmentation factor subunit beta [K02311; EC 3.-.-.-]
  AKT3 (121358719): RAC-gamma serine/threonine-protein kinase isoform X1 [K04456; EC 2.7.11.1]
  CAPN11 (121358733): calpain-11 [K01367; EC 3.4.22.52]
  IKBKB (121359273): inhibitor of nuclear factor kappa-B kinase subunit beta [K07209; EC 2.7.11.10]
  CTSZ (121359538): cathepsin Z [K08568; EC 3.4.18.1]
  FASLG (121359744): tumor necrosis factor ligand superfamily member 6 [K04389]
  CAPN1 (121360157): calpain-1 catalytic subunit [K01367; EC 3.4.22.52]
  CASP3 (121360209): caspase-3 [K02187; EC 3.4.22.56]
  CASP6 (121360342): caspase-6 isoform X1 [K04396; EC 3.4.22.59]
  CTSO (121360369): cathepsin O [K01374; EC 3.4.22.42]
  CTSL (121360691): procathepsin L [K01365; EC 3.4.22.15]
  CTSB (121360759): cathepsin B [K01363; EC 3.4.22.1]
  CTSD (121360944): cathepsin D [K01379; EC 3.4.23.5]
  HRAS (121360994): GTPase HRas [K02833]
  PIDD1 (121361021): p53-induced death domain-containing protein 1 [K10130]
  ATF4 (121361103): cyclic AMP-dependent transcription factor ATF-4 [K04374]
  CSF2RB (121361206): cytokine receptor common subunit beta isoform X1 [K04738]
  PIK3R2 (121361353): phosphatidylinositol 3-kinase regulatory subunit beta [K02649]
  MAPK9 (121361485): mitogen-activated protein kinase 9 isoform X1 [K04440; EC 2.7.11.24]
  GADD45B (121361701): growth arrest and DNA damage-inducible protein GADD45 beta [K04402]
  121361937: phosphoinositide-3-kinase regulatory subunit alpha/beta/delta [K02649]
  JUN (121361966): transcription factor AP-1 [K04448]
  CTSC (121362284): dipeptidyl peptidase 1 [K01275; EC 3.4.14.1]
  TRAF1 (121362439): TNF receptor-associated factor 1 [K03172]
  DAB2IP (121362488): disabled homolog 2-interacting protein [K19901]
  NFKB1 (121362640): nuclear factor NF-kappa-B p105 subunit isoform X1 [K02580]
  TUBA8 (121362665): tubulin alpha-8 chain isoform X1 [K07374]
  BID (121362743): BH3-interacting domain death agonist [K04726]
  AIFM1 (121362860): apoptosis-inducing factor 1, mitochondrial isoform X1 [K04727; EC 1.-.-.-]
  SEPTIN4 (121362983): septin-4 [K16943]
  XIAP (121363028): E3 ubiquitin-protein ligase XIAP isoform X1 [K04725; EC 2.3.2.27]
  ERN1 (121363398): serine/threonine-protein kinase/endoribonuclease IRE1 isoform X1 [K08852; EC 2.7.11.1, 3.1.26.-]
  ACTG1 (121363408): actin, cytoplasmic 2 [K05692]
  GADD45G (121363946): growth arrest and DNA damage-inducible protein GADD45 gamma [K04402]
  PIK3CB (121364047): phosphatidylinositol 4,5-bisphosphate 3-kinase catalytic subunit beta isoform [K00922; EC 2.7.1.153]
  121364160: baculoviral IAP repeat-containing protein 2/3 [K16060]
  ATM (121364252): serine-protein kinase ATM [K04728; EC 2.7.11.1]
  121364459: apoptosis regulator BAX [K02159]
  HTRA2 (121364686): serine protease HTRA2, mitochondrial [K08669; EC 3.4.21.108]
  DIABLO (121364838): diablo homolog, mitochondrial [K10522]
  MAPK1 (121365143): mitogen-activated protein kinase 1 [K04371; EC 2.7.11.24]
  MAPK10 (121365224): mitogen-activated protein kinase 10 isoform X1 [K04440; EC 2.7.11.24]
  PTPN13 (121365235): tyrosine-protein phosphatase non-receptor type 13 [K02374]
  121365308: baculoviral IAP repeat-containing protein 5-like [K08731]
  121365437: tubulin alpha-8 chain [K07374]
  121365545: actin, cytoplasmic type 5 [K05692]
  PMAIP1 (121365766): phorbol-12-myristate-13-acetate-induced protein 1 [K10131]
  ERN2 (121365839): serine/threonine-protein kinase/endoribonuclease IRE2 [K08852; EC 2.7.11.1, 3.1.26.-]
  PDPK1 (121365851): 3-phosphoinositide-dependent protein kinase 1 isoform X1 [K06276; EC 2.7.11.1]
  121365967: tumor necrosis factor receptor superfamily member 10A-like isoform X1 [K04722]

Compounds on the reference map, across all species:
Hydrogen peroxide; Calcium cation; Sphingosine; Phosphatidylinositol-3,4,5-trisphosphate

Related pathways:
  MAPK signaling pathway; Calcium signaling pathway; p53 signaling pathway; Protein processing in endoplasmic reticulum
